Tyrosine metabolism in Salinicoccus alkaliphilus DSM 16010
Subsystem of EMBL GEMs Salinicoccus alkaliphilus DSM 16010, a genome-scale metabolic model of Salinicoccus alkaliphilus DSM 16010. It holds 3 reactions and 2 genes.
The model file names no subsystems; reactions are grouped by the subsystem or pathway that their identifiers have in BiGG, VMH, KEGG or MetaCyc, so a group may be only a fragment of its pathway.

1. 5 carboxymethyl 2 hydroxymuconate delta isomerase, EC 5.3.3.10
   5-Carboxymethyl-2-hydroxymuconate -> 5-Carboxy-2-oxohept-3-enedioate  (cytosol)

2. 2-hydroxyhepta-2,4-diene-1,7-dioate isomerase
   2-Hydroxyhepta-2-4-dienedioate <-> 2-Oxohept-3-ene-1,7-dioate  (cytosol)
   Genes: WP_072709876.1

3. 2-oxo-hept-3-ene-1,7-dioate hydratase, EC 4.2.1.-
   H2O + 2-Oxohept-3-ene-1,7-dioate -> 2,4-Dihydroxyhept-2-enedioate  (cytosol)
   Genes: WP_072710719.1